Starch and sucrose metabolism - Siniperca chuatsi (mandarin fish)
KEGG pathway schu00500
Organism: Siniperca chuatsi (mandarin fish) (Eukaryotes > Animals > Fishes > other Teleostei)
Genes are placed on KEGG's reference pathway by orthology. The organism may not use every step.
Class: Metabolism > Carbohydrate metabolism

[Glycogen biosynthesis, glucose-1P => glycogen/starch (module M00854, complete in this genome)]
1. D-Glucose 1-phosphate => UDP-glucose. UTP + D-Glucose 1-phosphate <=> Diphosphate + UDP-glucose (R00289, EC 2.7.7.9). Catalysed by UTP--glucose-1-phosphate uridylyltransferase: 122873120, ugp2b (122884161).
2. UDP-glucose => Amylose. UDP-glucose + Amylose <=> UDP + Amylose (R00292, EC 2.4.1.11). Catalysed by glycogen synthase: gys2 (122871183); glycogenin: gyg1b (122866661), gyg2 (122872150), gyg1a (122888974).
3. From the substrate of step 1: D-Glucose 1-phosphate => ADP-glucose. Reaction R00948. No gene is listed for this step.
4. ADP-glucose => Amylose. Reaction R02421. No gene is listed for this step.
5. Amylose <=> Starch (R02110, EC 2.4.1.18). Catalysed by 1,4-alpha-glucan branching enzyme: gbe1b (122878725).

[Glycogen degradation, glycogen => glucose-6P (module M00855, complete in this genome)]
1. Starch => D-Glucose 1-phosphate. Starch + Orthophosphate <=> Amylose + D-Glucose 1-phosphate (R02111, EC 2.4.1.1). Catalysed by glycogen phosphorylase: pygl (122861452), 122870772, pygb (122884265), pygma (122888660); glycogen debranching enzyme: agla (122886418).
2. D-Glucose 1-phosphate <=> D-Glucose 6-phosphate (R08639, EC 5.4.2.2). Catalysed by phosphoglucomutase: pgm1 (122877882), 122887552.

[Further reactions]
* D-Glucose => D-Glucose 6-phosphate. ATP + D-Glucose <=> ADP + D-Glucose 6-phosphate (R00299, EC 2.7.1.1, 2.7.1.2). Catalysed by hexokinase: 122872855, hkdc1 (122876026), 122876032, hk2 (122876207), 122887719; glucokinase: gck (122876290).
* D-Glucose 6-phosphate => D-Glucose. D-Glucose 6-phosphate + H2O <=> D-Glucose + Orthophosphate (R00303, EC 3.1.3.9). Catalysed by glucose-6-phosphatase: g6pc3 (122867147), g6pc1a.2 (122867323), g6pc1a.1 (122867324), 122885851.
* D-Glucose 6-phosphate <=> D-Fructose 6-phosphate (R00771, EC 5.3.1.9). Catalysed by glucose-6-phosphate isomerase: gpib (122864337), gpia (122875203).
* D-Glucose 1-phosphate => alpha-D-Glucose 1,6-bisphosphate. 3-Phospho-D-glyceroyl phosphate + D-Glucose 1-phosphate <=> 3-Phospho-D-glycerate + alpha-D-Glucose 1,6-bisphosphate (R01660, EC 2.7.1.106). Catalysed by glucose-1,6-bisphosphate synthase: pgm2l1 (122878657).
* Cellobiose => D-Glucose. Cellobiose + H2O <=> 2 D-Glucose (R00306, EC 3.2.1.21). Catalysed by beta-glucosidase: gba3 (122870032).
* Cellodextrin => Cellobiose + D-Glucose. Cellodextrin + (n-2) H2O <=> (n-2) D-Glucose + Cellobiose (R02887, EC 3.2.1.21). Catalysed by beta-glucosidase: gba3.
* Starch => D-Glucose. Starch + H2O <=> D-Glucose + Starch (R01790, EC 3.2.1.3). Catalysed by maltase-glucoamylase: si (122879164).
* Starch <=> Dextrin + Maltose (R02112, EC 3.2.1.1). Catalysed by alpha-amylase: 122887178.
* Maltose => D-Glucose. Maltose + H2O <=> 2 D-Glucose (R00028, EC 3.2.1.20). Catalysed by maltase-glucoamylase: si; lysosomal alpha-glucosidase: gaa (122868710), gaa2 (122872086); neutral alpha-glucosidase C: ganc (122861775).
* Dextrin => D-Glucose. Dextrin + H2O <=> D-Glucose + Dextrin (R01791, EC 3.2.1.3). Catalysed by maltase-glucoamylase: si.
* Maltodextrin => Maltose. Maltodextrin + H2O <=> Maltose (R11262, EC 3.2.1.1). Catalysed by alpha-amylase: 122887178.
* UDP-glucose => D-Glucose 1-phosphate. UDP-glucose + H2O <=> UMP + D-Glucose 1-phosphate (R00287, EC 3.6.1.9). Catalysed by ectonucleotide pyrophosphatase/phosphodiesterase family member 1/3: enpp1 (122863482), 122864476.
* Sucrose => D-Glucose + D-Fructose. Sucrose + H2O <=> D-Fructose + D-Glucose (R00801, EC 3.2.1.20). Catalysed by maltase-glucoamylase: si; lysosomal alpha-glucosidase: gaa, gaa2; neutral alpha-glucosidase C: ganc.
* D-Fructose => D-Fructose 6-phosphate. ATP + D-Fructose <=> ADP + D-Fructose 6-phosphate (R00760, EC 2.7.1.1). Catalysed by hexokinase: 122872855, hkdc1, 122876032, hk2, 122887719.
* beta-D-Glucoside => D-Glucose. beta-D-Glucoside + H2O <=> D-Glucose + ROH (R03527, EC 3.2.1.21). Catalysed by beta-glucosidase: gba3.

[Other genes on the map]
* pgm2 (122873879): phosphoglucomutase / phosphopentomutase [K15779; EC 5.4.2.2, 5.4.2.7]

[Modules complete in this genome]
* Glycogen degradation, glycogen => glucose-6P (M00855)
* Glycogen biosynthesis, glucose-1P => glycogen/starch (M00854)
